Pathway: Starch and sucrose metabolism - Ferroplasma acidiphilum
KEGG pathway fai00500
Organism: Ferroplasma acidiphilum (Prokaryotes > Archaea > Thermoplasmatota > Ferroplasma)
Derived from the reference map by orthology, which does not show that the pathway is active here.
Class: Metabolism > Carbohydrate metabolism

Reactions:
- D-Glucose 1-phosphate <=> D-Glucose 6-phosphate (R08639, EC 5.4.2.2). Catalysed by phosphomannomutase / phosphoglucomutase: FAD_0602.
- D-Glucose => D-Glucose 6-phosphate. ATP + D-Glucose <=> ADP + D-Glucose 6-phosphate (R00299, EC 2.7.1.2). Catalysed by glucokinase: FAD_0277.
- alpha,alpha-Trehalose => D-Glucose. alpha,alpha-Trehalose + H2O <=> 2 D-Glucose (R00010, EC 3.2.1.28). Catalysed by alpha,alpha-trehalase: FAD_1032.
- D-Glucose 6-phosphate <=> D-Fructose 6-phosphate (R00771, EC 5.3.1.9). Catalysed by glucose/mannose-6-phosphate isomerase: FAD_0562.
- UDP-glucose + D-Glucose 6-phosphate => alpha,alpha'-Trehalose 6-phosphate. UDP-glucose + alpha-D-Glucose 6-phosphate <=> UDP + alpha,alpha'-Trehalose 6-phosphate (R02737, EC 2.4.1.15). Catalysed by trehalose 6-phosphate synthase/phosphatase: FAD_0494.
- alpha,alpha'-Trehalose 6-phosphate => alpha,alpha-Trehalose. alpha,alpha'-Trehalose 6-phosphate + H2O <=> alpha,alpha-Trehalose + Orthophosphate (R02778, EC 3.1.3.12). Catalysed by trehalose 6-phosphate phosphatase: FAD_0495; trehalose 6-phosphate synthase/phosphatase: FAD_0494.
- Starch => D-Glucose. Starch + H2O <=> D-Glucose + Starch (R01790, EC 3.2.1.3). Catalysed by glucoamylase: FAD_0361.
- Starch <=> Dextrin + Maltose (R02112, EC 3.2.1.1). Catalysed by alpha-amylase: FAD_0364.
- Maltose => D-Glucose. Maltose + H2O <=> 2 D-Glucose (R00028, EC 3.2.1.20). Catalysed by alpha-glucosidase: malA (FAD_1031).
- Dextrin => D-Glucose. Dextrin + H2O <=> D-Glucose + Dextrin (R01791, EC 3.2.1.3). Catalysed by glucoamylase: FAD_0361.
- Maltodextrin => Maltose. Maltodextrin + H2O <=> Maltose (R11262, EC 3.2.1.1). Catalysed by alpha-amylase: FAD_0364.
- Sucrose => D-Glucose + D-Fructose. Sucrose + H2O <=> D-Fructose + D-Glucose (R00801, EC 3.2.1.20). Catalysed by alpha-glucosidase: malA.
